Organism: Mus musculus (translated from human by orthology)
Evidence: text mining, prediction, high-throughput screens or automatic expansion of pathway diagrams; not curated as such by hand

Text-mined or predicted regulation:
1. Transcription factors without a cited paper, each regulates transcription of [this gene product]: Cbx2 [ReMap, DoRothEA confidence D]; Cebpa, Foxa1, Gata3, Mitf, Tal1 [PAZAR, DoRothEA confidence D]

Target: Ddx4
Identifier: Q61496
Protein name: ATP-dependent RNA helicase DDX4